LPS lipid A biosynthesis in Orenia marismortui

Class: Bacterial outer membrane biogenesis. Proteins placed by automatic annotation (unreviewed entries).

Member: glucosamine-1-phosphate N-acetyltransferase (EC 2.3.1.157); UDP-N-acetylglucosamine diphosphorylase (EC 2.7.7.23). Genes: glmU (C7959_11415, A0A4R8GY90)
  alpha-D-glucosamine 1-phosphate + acetyl-CoA = N-acetyl-alpha-D-glucosamine 1-phosphate + CoA + H(+) [RHEA:13725]
  N-acetyl-alpha-D-glucosamine 1-phosphate + UTP + H(+) = UDP-N-acetyl-alpha-D-glucosamine + diphosphate [RHEA:13509]
Member: UDP-3-O-(3-hydroxymyristoyl)glucosamine N-acyltransferase (EC 2.3.1.191). Genes: lpxD (C7959_10180, A0A4R8HQW1)
  a UDP-3-O-[(3R)-3-hydroxyacyl]-alpha-D-glucosamine + a (3R)-hydroxyacyl-[ACP] = a UDP-2-N,3-O-bis[(3R)-3-hydroxyacyl]-alpha-D-glucosamine + holo-[ACP] + H(+) [RHEA:53836]
